Cell division > DNA replication > elongation > DNA polymerase delta complex
Solanum tuberosum, MapMan bin assignment (Mercator4 v7, UniTato)

Identifier: 12.1.3.2
Parent bin: Cell division > DNA replication > elongation
Child terms with annotated genes: 12 > 1 > 3 > 2 > 1 (1); Cell division > DNA replication > elongation > DNA polymerase delta complex > component *(POLD2) (1); Cell division > DNA replication > elongation > DNA polymerase delta complex > component *(POLD3) (1); Cell division > DNA replication > elongation > DNA polymerase delta complex > component *(POLD4) (2)

12 > 1 > 3 > 2 > 1 (1):
- Soltu.DM.10G026120

Cell division > DNA replication > elongation > DNA polymerase delta complex > component *(POLD2) (1):
- Soltu.DM.03G009910

Cell division > DNA replication > elongation > DNA polymerase delta complex > component *(POLD3) (1):
- Soltu.DM.10G003050

Cell division > DNA replication > elongation > DNA polymerase delta complex > component *(POLD4) (2):
- Soltu.DM.05G023580
- Soltu.DM.09G028470
